# Non-homologous end-joining - Pseudolysobacter antarcticus
KEGG pathway xbc03450
Organism: Pseudolysobacter antarcticus (Prokaryotes > Bacteria > other Gammaproteobacteria > Pseudolysobacter)
Projected from a reference pathway through KEGG orthologs, so not all of it need apply to this organism.
Only part of this genome's gene assignments is listed here.
Class: Genetic Information Processing > Replication and repair

Nonhomologous end joining (NHEJ) eliminates DNA double-strand breaks (DSBs) by direct ligation. NHEJ involves binding of the KU heterodimer to double-stranded DNA ends, recruitment of DNA-PKcs (MRX complex in yeast), processing of ends, and recruitment of the DNA ligase IV (LIG4)-XRCC4 complex, which brings about ligation. A recent study shows that bacteria accomplish NHEJ using just two proteins (Ku and DNA ligase), whereas eukaryotes require many factors. NHEJ repairs DSBs at all stages of the cell cycle, bringing about the ligation of two DNA DSBs without the need for sequence homology, and so is error-prone.

Genes
ligD (ELE36_07170): DNA ligase D [K01971; EC 6.5.1.1]
ligD (ELE36_09695): DNA ligase D [K01971; EC 6.5.1.1]
